1,6-anhydro-N-acetylmuramate degradation in Stenotrophomonas ginsengisoli

Class: Amino-sugar metabolism. Proteins placed by automatic annotation (unreviewed entries).

Member: anhydro-N-acetylmuramic acid kinase (EC 2.7.1.170). Genes: anmK (ABB30_05780, A0A0R0D6U2)
  1,6-anhydro-N-acetyl-beta-muramate + ATP + H2O = N-acetyl-D-muramate 6-phosphate + ADP + H(+) [RHEA:24952]
